Arginine biosynthesis - Methanosphaera stadtmanae
KEGG pathway mst00220
Organism: Methanosphaera stadtmanae (Prokaryotes > Archaea > Methanobacteriota > Methanosphaera)
Genes are placed on KEGG's reference pathway by orthology. The organism may not use every step.
Class: Metabolism > Amino acid metabolism

[Ornithine biosynthesis, glutamate => ornithine (module M00028, complete in this genome)]
(1) L-Glutamate => N-Acetyl-L-glutamate. Acetyl-CoA + L-Glutamate <=> CoA + N-Acetyl-L-glutamate (R00259, EC 2.3.1.1). Catalysed by glutamate N-acetyltransferase / amino-acid N-acetyltransferase: argJ (Msp_0549).
(2) N-Acetyl-L-glutamate => N-Acetyl-L-glutamate 5-phosphate. ATP + N-Acetyl-L-glutamate <=> ADP + N-Acetyl-L-glutamate 5-phosphate (R02649, EC 2.7.2.8). Catalysed by acetylglutamate kinase: argB (Msp_0550).
(3) N-Acetyl-L-glutamate 5-phosphate => N-Acetyl-L-glutamate 5-semialdehyde. N-Acetyl-L-glutamate 5-semialdehyde + Orthophosphate + NADP+ <=> N-Acetyl-L-glutamate 5-phosphate + NADPH + H+ (R03443, EC 1.2.1.38). Catalysed by N-acetyl-gamma-glutamyl-phosphate reductase: argC (Msp_0552).
(4) N-Acetyl-L-glutamate 5-semialdehyde => N-Acetylornithine. N-Acetylornithine + 2-Oxoglutarate <=> N-Acetyl-L-glutamate 5-semialdehyde + L-Glutamate (R02283, EC 2.6.1.11). Catalysed by acetylornithine/N-succinyldiaminopimelate aminotransferase: argD (Msp_0037).
(5) N-Acetylornithine <=> L-Ornithine. N-Acetylornithine + L-Glutamate <=> L-Ornithine + N-Acetyl-L-glutamate (R02282, EC 2.3.1.35). Catalysed by glutamate N-acetyltransferase / amino-acid N-acetyltransferase: argJ.

[Arginine biosynthesis, ornithine => arginine (module M00844, complete in this genome)]
(1) Carbamoyl phosphate + L-Ornithine => L-Citrulline. Carbamoyl phosphate + L-Ornithine <=> Orthophosphate + L-Citrulline (R01398, EC 2.1.3.3). Catalysed by ornithine carbamoyltransferase: argF (Msp_0031).
(2) L-Citrulline + L-Aspartate => N-(L-Arginino)succinate. ATP + L-Citrulline + L-Aspartate <=> AMP + Diphosphate + N-(L-Arginino)succinate (R01954, EC 6.3.4.5). Catalysed by argininosuccinate synthase: argG (Msp_1459).
(3) N-(L-Arginino)succinate => L-Arginine + Fumarate. N-(L-Arginino)succinate <=> Fumarate + L-Arginine (R01086, EC 4.3.2.1). Catalysed by argininosuccinate lyase: argH (Msp_0618).

[Ornithine-ammonia cycle (module M00978, partly present)]
(1) Ammonia => L-Glutamine. ATP + L-Glutamate + Ammonia <=> ADP + Orthophosphate + L-Glutamine (R00253, EC 6.3.1.2). Catalysed by glutamine synthetase: glnA (Msp_0234).
(2) L-Glutamine => Carbamoyl phosphate. 2 ATP + L-Glutamine + HCO3- + H2O <=> 2 ADP + Orthophosphate + L-Glutamate + Carbamoyl phosphate (R00575, EC 6.3.5.5). Catalysed by carbamoyl-phosphate synthase large subunit: carB (Msp_1200); carbamoyl-phosphate synthase small subunit: carA (Msp_1201).
(3) Carbamoyl phosphate => L-Citrulline. Reaction R01398 (argF), as in step 1 of module M00844.
(4) L-Citrulline => N-(L-Arginino)succinate. Reaction R01954 (argG), as in step 2 of module M00844.
(5) N-(L-Arginino)succinate => L-Arginine. Reaction R01086 (argH), as in step 3 of module M00844.
(6) L-Arginine => CO2 + Ammonia. Reaction R13308. No gene is listed for this step.

[Further reactions]
* L-Glutamate <=> Ammonia. L-Glutamate + NADP+ + H2O <=> 2-Oxoglutarate + Ammonia + NADPH + H+ (R00248, EC 1.4.1.4). Catalysed by glutamate dehydrogenase (NADP+): gdhA (Msp_1416).
* L-Glutamine => Ammonia. L-Glutamine + H2O <=> L-Glutamate + Ammonia (R00256, EC 3.5.1.2, 6.3.5.5). Catalysed by carbamoyl-phosphate synthase large subunit: carB; carbamoyl-phosphate synthase small subunit: carA; phosphoribosylformylglycinamidine synthase subunit PurQ / glutaminase: purQ (Msp_1193).
* 2-Oxoglutarate => L-Glutamate. L-Aspartate + 2-Oxoglutarate <=> Oxaloacetate + L-Glutamate (R00355, EC 2.6.1.1). Catalysed by aspartate aminotransferase: Msp_0510.

[Compounds on the reference map, across all species]
CO2; Ammonia; L-Glutamate; 2-Oxoglutarate; L-Aspartate; L-Arginine; L-Glutamine; L-Ornithine; Urea; Fumarate; Carbamoyl phosphate; L-Citrulline; N-Acetylornithine; N-Acetyl-L-glutamate; Urea-1-carboxylate; N-Acetyl-L-glutamate 5-semialdehyde; N-(L-Arginino)succinate; N-Acetyl-L-glutamate 5-phosphate; N-Acetyl-L-citrulline; LysW-L-glutamate; LysW-L-glutamyl 5-phosphate; LysW-L-glutamate 5-semialdehyde; LysW-L-ornithine

[Modules complete in this genome]
* Ornithine biosynthesis, glutamate => ornithine (M00028)
* Arginine biosynthesis, ornithine => arginine (M00844)

[Related pathways]
* Citrate cycle (TCA cycle); Pyrimidine metabolism; Alanine, aspartate and glutamate metabolism; Arginine and proline metabolism; D-Amino acid metabolism; Nitrogen metabolism
